Ergothioneine biosynthesis in Actinomadura meyerae

Class: Amino-acid biosynthesis. Proteins placed by automatic annotation (unreviewed entries).

Member: glutamate--cysteine ligase (EC 6.3.2.2). Genes: egtA (SAMN05443665_102392, A0A239LQR3)
  L-cysteine + L-glutamate + ATP = gamma-L-glutamyl-L-cysteine + ADP + phosphate + H(+) [RHEA:13285]
Member: L-histidine N(alpha)-methyltransferase (EC 2.1.1.44). Genes: egtD (SAMN05443665_102395, A0A239LMW0)
  L-histidine + 3 S-adenosyl-L-methionine = hercynine + 3 S-adenosyl-L-homocysteine + 3 H(+) [RHEA:38471]
Member: gamma-glutamyl hercynylcysteine S-oxide synthase (EC 1.14.99.50). Genes: egtB (SAMN05443665_102393, A0A239LN44)
  gamma-L-glutamyl-L-cysteine + hercynine + O2 = gamma-L-glutamyl-hercynylcysteine S-oxide + H2O [RHEA:42672]
Member: gamma-glutamyl hercynylcysteine S-oxide hydrolase (EC 3.5.1.118). Genes: egtC (SAMN05443665_102394, A0A239LQC7)
  gamma-L-glutamyl-hercynylcysteine S-oxide + H2O = S-(hercyn-2-yl)-L-cysteine S-oxide + L-glutamate [RHEA:42684]
